Redox homeostasis > tocopherol biosynthesis > MPBQ-methyltransferase (VTE3)
Triticum turgidum, MapMan bin assignment (PLAZA 5.0)

Identifier: 10.6.4
Parent bin: Redox homeostasis > tocopherol biosynthesis

Genes assigned to this bin (6):
TRITD5Av1G015320, TRITD5Bv1G014320, TRITD4Bv1G003110, TRITD6Bv1G138850, TRITD6Av1G152630, TRITD4Av1G202330
